Organism: Atlantibacter hermannii NBRC 105704. Proteins placed by automatic annotation (unreviewed entries).

Sub-pathway: agmatine from L-arginine
Step 1 of 1: arginine decarboxylase (EC 4.1.1.19). Genes: speA (EH105704_02_03660, H5V029)
  L-arginine + H(+) = agmatine + CO2 [RHEA:17641]

Pathway: agmatine biosynthesis (amine and polyamine biosynthesis) in Atlantibacter hermannii NBRC 105704.
